A KEGG organism pathway
Organism: Serratia ureilytica (Prokaryotes > Bacteria > Enterobacteria > Serratia)
Derived from the reference map by orthology, which does not show that the pathway is active here.

[Reactions]
Phosphonoacetaldehyde => Acetaldehyde. Phosphonoacetaldehyde + H2O <=> Acetaldehyde + Orthophosphate (R00747, EC 3.11.1.1). Catalysed by phosphonoacetaldehyde hydrolase: J0X03_13275.
Methylphosphonate => alpha-D-Ribose 1-methylphosphonate 5-triphosphate. ATP + Methylphosphonate <=> alpha-D-Ribose 1-methylphosphonate 5-triphosphate + Adenine (R10185, EC 2.7.8.37). Catalysed by alpha-D-ribose 1-methylphosphonate 5-triphosphate synthase subunit PhnL: phnL (J0X03_21665); alpha-D-ribose 1-methylphosphonate 5-triphosphate synthase subunit PhnI: J0X03_21650; alpha-D-ribose 1-methylphosphonate 5-triphosphate synthase subunit PhnH: phnH (J0X03_21645); alpha-D-ribose 1-methylphosphonate 5-triphosphate synthase subunit PhnG: phnG (J0X03_21640).
alpha-D-Ribose 1-methylphosphonate 5-triphosphate => alpha-D-Ribose 1-methylphosphonate 5-phosphate. alpha-D-Ribose 1-methylphosphonate 5-triphosphate + H2O <=> alpha-D-Ribose 1-methylphosphonate 5-phosphate + Diphosphate (R10186, EC 3.6.1.63). Catalysed by alpha-D-ribose 1-methylphosphonate 5-triphosphate diphosphatase: phnM (J0X03_21670).
alpha-D-Ribose 1-methylphosphonate 5-phosphate => Methane + alpha-D-Ribose 1,2-cyclic phosphate 5-phosphate. alpha-D-Ribose 1-methylphosphonate 5-phosphate + S-Adenosyl-L-methionine + Reduced acceptor <=> alpha-D-Ribose 1,2-cyclic phosphate 5-phosphate + Methane + L-Methionine + 5'-Deoxyadenosine + Acceptor (R10204, EC 4.7.1.1). Catalysed by alpha-D-ribose 1-methylphosphonate 5-phosphate C-P lyase: J0X03_21655.
alpha-D-Ribose 1,2-cyclic phosphate 5-phosphate => D-Ribose 1,5-bisphosphate. alpha-D-Ribose 1,2-cyclic phosphate 5-phosphate + H2O <=> D-Ribose 1,5-bisphosphate (R10205, EC 3.1.4.55). Catalysed by phosphoribosyl 1,2-cyclic phosphate phosphodiesterase: phnP (J0X03_21685).
2-Aminoethylphosphonate => Phosphonoacetaldehyde. 2-Aminoethylphosphonate + Pyruvate <=> Phosphonoacetaldehyde + L-Alanine (R04152, EC 2.6.1.37). Catalysed by 2-aminoethylphosphonate-pyruvate transaminase: phnW (J0X03_13280).

The pathway described above: Phosphonate and phosphinate metabolism - Serratia ureilytica
KEGG pathway suri00440
Class: Metabolism > Metabolism of other amino acids
